Heme synthesis in Collinsella aerofaciens ERR2230090
Subsystem of AGORA2 Collinsella aerofaciens ERR2230090, a genome-scale metabolic model of Collinsella aerofaciens ERR2230090, version 2.01. It holds 7 reactions and 1 gene.

1. Ferrochelatase, Cytosol (FCLTc)
   Fe2+ + Protoporphyrin → 2 H+ + Protoheme  (cytosol)

2. glutamate-1-semialdehyde aminotransferase (G1SAT), EC 5.4.3.8
   L-Glutamate 1-semialdehyde ⇌ 5-Amino-4-oxopentanoate  (cytosol)

3. Porphobilinogen Synthase (PPBNGS), EC 4.2.1.24
   2 5-Amino-4-oxopentanoate → 2 H2O + H+ + Porphobilinogen  (cytosol)

4. Hydroxymethylbilane Synthase (HMBS), EC 2.5.1.61, 4.3.1.8
   H2O + 4 Porphobilinogen → Hydroxymethylbilane + 4 Ammonium  (cytosol)

5. Uroporphyrinogen-Iii Synthase (UPP3S), EC 4.2.1.75
   Hydroxymethylbilane → H2O + Uroporphyrinogen III  (cytosol)

6. Uroporphyrinogen Decarboxylase (Uroporphyrinogen Iii) (UPPDC1), EC 4.1.1.37
   4 H+ + Uroporphyrinogen III → 4 CO2 + Coproporphyrinogen III  (cytosol)

7. Coproporphyrinogen Oxidase (O2 Required) (CPPPGO), EC 1.3.3.3
   Coproporphyrinogen III + 2 H+ + O2 → 2 CO2 + 2 H2O + Protoporphyrinogen IX  (cytosol)
   Genes: ERR2230090.contigs.RAST.CDS.1582